Peptidoglycan biosynthesis in unclassified Niameybacter (metagenomic species pangenome msp_1679)
Subsystem of Gut microbiome atlas model msp_1679, a genome-scale metabolic model of unclassified Niameybacter (metagenomic species pangenome msp_1679). It holds 8 reactions.
The model file names no subsystems; reactions are grouped by the subsystem or pathway that their identifiers have in BiGG, VMH, KEGG or MetaCyc, so a group may be only a fragment of its pathway.

1. UDP-N-acetylmuramoyl-L-alanyl-D-glutamyl-L-lysine:alanyl-D-alanine (rxn03140), EC 6.3.2.10
   ATP + Ala-Ala + UDP-N-acetylmuramoyl-L-alanyl-D-glutamyl-L-lysine => ADP + Phosphate + H+ + UDP-N-acetylmuramoyl-L-alanyl-D-glutamyl-L-lysyl-D-alanyl-D-alanine  (cytosol)

2. UDP-N-acetylmuramoyl-L-alanyl-D-glutamyl-L-lysine:alanyl-D-alanine (rxn03141), EC 6.3.2.10
   ATP + Ala-Ala + UDP-N-acetylmuramoyl-L-alanyl-gamma-D-glutamyl-L-lysine => ADP + Phosphate + H+ + UDPMurAc(oyl-L-Ala-D-gamma-Glu-L-Lys-D-Ala-D-Ala)  (cytosol)

3. UDPMurAc(oyl-L-Ala-D-gamma-Glu-L-Lys-D-Ala-D-Ala):undecaprenyl- (rxn03903), EC 2.7.8.13
   Undecaprenylphosphate + UDPMurAc(oyl-L-Ala-D-gamma-Glu-L-Lys-D-Ala-D-Ala) <=> UMP + MurAc(oyl-L-Ala-D-gamma-Glu-L-Lys-D-Ala-D-Ala)-diphospho- undecaprenol  (cytosol)

4. UDPMurAc(oyl-L-Ala-D-gamma-Glu-L-Lys-D-Ala-D-Ala):undecaprenyl- (rxn03904), EC 2.7.8.13
   Undecaprenylphosphate + UDP-N-acetylmuramoyl-L-alanyl-D-glutamyl-6-carboxy-L-lysyl-D-alanyl- D-alanine <=> UMP + Undecaprenyl-diphospho-N-acetylmuramoyl-L-alanyl-D-glutamyl-meso-2-6-diaminopimeloyl-D-alanyl-D-alanine  (cytosol)

5. UDP-N-acetylglucosamine-N-acetylmuramyl-(pentapeptide)pyrophosphoryl-undecaprenol N-acetylglucosamine transferase (rxn03408), EC 2.4.1.227
   UDP-N-acetylglucosamine + Undecaprenyl-diphospho-N-acetylmuramoyl-L-alanyl-D-glutamyl-meso-2-6-diaminopimeloyl-D-alanyl-D-alanine <=> UDP + Undecaprenyl-diphospho-N-acetylmuramoyl--N-acetylglucosamine-L-ala-D-glu-meso-2-6-diaminopimeloyl-D-ala-D-ala  (cytosol)

6. UDP-N-acetylglucosamine-N-acetylmuramyl-(pentapeptide)pyrophosphoryl-undecaprenol N-acetylglucosamine transferase (rxn03933), EC 2.4.1.227
   UDP-N-acetylglucosamine + MurAc(oyl-L-Ala-D-gamma-Glu-L-Lys-D-Ala-D-Ala)-diphospho- undecaprenol <=> UDP + Undecaprenyl-diphospho-N-acetylmuramoyl-(N-acetylglucosamine)-L-alanyl-gamma-D-glutamyl-L-lysyl-D-alanyl-D-alanine  (cytosol)

7. Undecaprenyl-diphospho-N-acetylmuramoyl-(N-acetylglucosamine)- (rxn03407), EC 6.3.1.2
   ATP + NH3 + Undecaprenyl-diphospho-N-acetylmuramoyl-(N-acetylglucosamine)-L-alanyl-gamma-D-glutamyl-L-lysyl-D-alanyl-D-alanine => ADP + Phosphate + H+ + Undecaprenyl-diphospho-N-acetylmuramoyl-(N-acetylglucosamine)-L-alanyl-D-isoglutaminyl-L-lysyl-D-alanyl-D-alanine  (cytosol)

8. Undecaprenyl-diphosphate phosphohydrolase (rxn03901), EC 3.6.1.27
   H2O + Bactoprenyl diphosphate => Phosphate + H+ + Undecaprenylphosphate  (cytosol)